CD248
Organism: Ovis aries

Ligands in cell-cell communication lists:
- FN1: listed by ConnectomeDB2025; inferred from the human pair; PMID 17986615
- MMRN2: listed by ConnectomeDB2025; inferred from the human pair; PMID 28671670